AGORA2 Alistipes finegoldii DSM 17242: Purine catabolism
Organism: Alistipes finegoldii DSM 17242
9 reactions and 8 genes.

1. 5aizc decarboxylase, EC 4.1.1.21
   5-amino-1-(5-phospho-D-ribosyl)imidazole-4-carboxylate + H+ => 5-amino-1-(5-phospho-D-ribosyl)imidazole + CO2  (cytosol)
   Genes: (g.27343.CDS.2253 and g.27343.CDS.2664) or g.27343.CDS.2253 or g.27343.CDS.2664

2. adenosine hydrolase, EC 3.2.2.8
   Adenosine + H2O => Adenine + D-ribose  (cytosol)
   Genes: g.27343.CDS.3125 or g.27343.CDS.2748

3. Purine-Nucleoside Phosphorylase (Deoxyadenosine), EC 2.4.2.1
   2-deoxyadenosine + phosphate <=> 2-Deoxy-D-ribose 1-phosphate + Adenine  (cytosol)
   Genes: g.27343.CDS.3148 or g.27343.CDS.2373

4. Purine-Nucleoside Phosphorylase (Deoxyguanosine), EC 2.4.2.1, 2.4.2.4
   Deoxyguanosine + phosphate <=> 2-Deoxy-D-ribose 1-phosphate + Guanine  (cytosol)
   Genes: g.27343.CDS.3148 or g.27343.CDS.2373

5. Purine-Nucleoside Phosphorylase (Deoxyinosine), EC 2.4.2.1, 2.4.2.4
   Deoxyinosine + phosphate <=> 2-Deoxy-D-ribose 1-phosphate + Hypoxanthine  (cytosol)
   Genes: g.27343.CDS.3148 or g.27343.CDS.2373

6. Purine-Nucleoside Phosphorylase (Inosine), EC 2.4.2.1, 2.4.2.15
   Inosine + phosphate <=> Hypoxanthine + alpha-D-Ribose 1-phosphate  (cytosol)
   Genes: g.27343.CDS.3148 or g.27343.CDS.2373

7. Purine-Nucleoside Phosphorylase (Guanosine), EC 2.4.2.1, 2.4.2.15
   Guanosine + phosphate <=> Guanine + alpha-D-Ribose 1-phosphate  (cytosol)
   Genes: g.27343.CDS.2373 or g.27343.CDS.3148

8. 5-Nucleotidase (IMP), EC 3.1.3.5, 3.1.3.99
   H2O + IMP => Inosine + phosphate  (cytosol)
   Genes: g.27343.CDS.1508

9. Xanthine phosphoribosyltransferase, reversible, EC 2.4.2.22, 2.4.2.8
   Diphosphate + Xanthosine 5-phosphate <=> 5-Phospho-alpha-D-ribose 1-diphosphate + Xanthine  (cytosol)
   Genes: g.27343.CDS.73